Oxidative Phosphorylation in Nakamurella panacisegetis P4 7 KCTC 19426 CECT 7604
Subsystem of EMBL GEMs Nakamurella panacisegetis P4 7 KCTC 19426 CECT 7604, a genome-scale metabolic model of Nakamurella panacisegetis P4 7 KCTC 19426 CECT 7604. It holds 14 reactions and 28 genes.
The model file names no subsystems; reactions are grouped by the subsystem or pathway that their identifiers have in BiGG, VMH, KEGG or MetaCyc, so a group may be only a fragment of its pathway.

1. Cytochrome oxidase bd (ubiquinol-8: 2 protons) (CYTBD)
   2 H+ [cytosol] + 0.5 O2 [cytosol] + Ubiquinol-8 [cytosol] -> H2O [cytosol] + Ubiquinone-8 [cytosol] + 2 H+ [extracellular space]
   Genes: WP_090477233.1 and WP_090477235.1 and WP_090477237.1 and WP_090477239.1

2. Glucose dehydrogenase (ubiquinone-8 as acceptor) (periplasm) (GLCDpp)
   Ubiquinone-8 [cytosol] + D-Glucose [periplasm] + H2O [periplasm] -> Ubiquinol-8 [cytosol] + D-Gluconate [periplasm] + H+ [periplasm]
   Genes: WP_090474093.1

3. L-Lactate dehydrogenase (ubiquinone) (L_LACD2), EC 1.1.2.3
   L-Lactate + Ubiquinone-8 -> Pyruvate + Ubiquinol-8  (cytosol)
   Genes: WP_090481883.1 or (WP_090474443.1 and WP_090474444.1 and WP_090481138.1)

4. NADH dehydrogenase (ubiquinone-8 ) (NADH5)
   H+ + NADH + Ubiquinone-8 -> NAD+ + Ubiquinol-8  (cytosol)
   Genes: WP_090479644.1

5. NADPH Quinone Reductase (Ubiquinone-8) (NADPHQR2)
   H+ + NADPH + Ubiquinone-8 -> NADP+ + Ubiquinol-8  (cytosol)
   Genes: WP_090477623.1

6. NAD transhydrogenase (NADTRHD), EC 1.6.1.3
   NAD+ + NADPH -> NADH + NADP+  (cytosol)
   Genes: WP_090475822.1

7. Nitrate reductase (Ubiquinol-8) (NO3R1)
   2 H+ [cytosol] + Nitrate [cytosol] + Ubiquinol-8 [cytosol] -> H2O [cytosol] + Nitrite [cytosol] + Ubiquinone-8 [cytosol] + 2 H+ [extracellular space]
   Genes: WP_090480419.1 and WP_090480422.1 and WP_090480425.1 and WP_090480428.1

8. Nitrite Reductase (NADH) (NTRIR2x), EC 1.7.1.4
   5 H+ + 3 NADH + Nitrite -> 2 H2O + 3 NAD+ + Ammonium  (cytosol)
   Genes: WP_090479783.1 and WP_090479787.1

9. QRr
   H+ + NADPH + Ubiquinone -> NADP+ + Ubiquinol  (cytosol)
   Genes: WP_090474992.1

10. Thioredoxin reductase (NADPH) (TRDR), EC 1.8.1.9
   H+ + NADPH + Oxidized thioredoxin -> NADP+ + Reduced thioredoxin  (cytosol)
   Genes: WP_090475683.1 or WP_090475833.1

11. CYO1a
   2 H+ [cytosol] + 2 Ferricytochrome c [cytosol] + Ubiquinol [cytosol] -> 2 H+ [extracellular space] + 2 Ferrocytochrome c C42H53FeN8O6S2 [cytosol] + Ubiquinone [cytosol]
   Genes: WP_090477768.1 and WP_090477771.1 and WP_090482437.1

12. CYO1b
   0.5 O2 + 2 Ferrocytochrome c C42H53FeN8O6S2 -> H2O + 2 Ferricytochrome c  (cytosol)
   Genes: WP_090474015.1 and WP_090477749.1 and WP_090477774.1 and WP_090482754.1

13. L-Lactate dehydrogenase (menaquinone) (L_LACD3), EC 1.1.2.3
   L-Lactate + Menaquinone 8 -> Menaquinol 8 + Pyruvate  (cytosol)
   Genes: WP_090481883.1 or (WP_090474443.1 and WP_090474444.1 and WP_090481138.1)

14. Nitrate reductase (Menaquinol-8) (NO3R2)
   2 H+ [cytosol] + Menaquinol 8 [cytosol] + Nitrate [cytosol] -> H2O [cytosol] + Menaquinone 8 [cytosol] + Nitrite [cytosol] + 2 H+ [extracellular space]
   Genes: WP_090480419.1 and WP_090480422.1 and WP_090480425.1 and WP_090480428.1